AALP_AA7G230000 targets
Arabis alpina, PlantRegMap

Method: promoter scan with the factor's binding motif, no further support

Genes with the motif in their promoter (273):
AALP_AAs65095U000200, AALP_AA3G309400, AALP_AA8G455400, AALP_AA1G012500, AALP_AA8G248500, AALP_AA3G370800, AALP_AA7G087200, AALP_AA8G215400, AALP_AA8G125200, AALP_AA3G001700, AALP_AA4G060800, AALP_AA4G161100, AALP_AA7G079900, AALP_AA5G038600, AALP_AA5G089200, AALP_AA5G234400, AALP_AA8G040900, AALP_AA4G028400, AALP_AA5G236500, AALP_AA5G123100, AALP_AA4G153500, AALP_AA1G091500, AALP_AA8G486900, AALP_AA5G274900, AALP_AA6G070600,
AALP_AA5G145200, AALP_AA1G049800, AALP_AA5G173400, AALP_AA8G114400, AALP_AA3G145600, AALP_AA6G359700, AALP_AA3G347900, AALP_AA2G048700, AALP_AA4G046300, AALP_AA6G057300, AALP_AA3G047400, AALP_AA1G284400, AALP_AAs65934U000300, AALP_AA8G415900, AALP_AA4G029500, AALP_AA8G494100, AALP_AA8G039900, AALP_AA3G294100, AALP_AA6G263000, AALP_AA1G277000, AALP_AA1G241200, AALP_AA8G494900, AALP_AA5G141100, AALP_AAs65095U000100, AALP_AAs39757U000300,
AALP_AA1G283700, AALP_AA8G033700, AALP_AAs44593U000300, AALP_AA3G097900, AALP_AA8G061100, AALP_AA1G105300, AALP_AA6G256500, AALP_AA5G189400, AALP_AA6G063500, AALP_AA6G335800, AALP_AA7G049000, AALP_AA4G163800, AALP_AA4G116700, AALP_AA3G236300, AALP_AA6G228100, AALP_AA8G080400, AALP_AA3G210900, AALP_AA8G300600, AALP_AA3G161300, AALP_AA8G330200, AALP_AA7G023900, AALP_AA7G045600, AALP_AA2G126800, AALP_AA3G298100, AALP_AA7G237500,
AALP_AA6G008100, AALP_AA8G494200, AALP_AA3G250300, AALP_AA8G244000, AALP_AA8G308900, AALP_AA3G065200, AALP_AA2G184400, AALP_AA8G141100, AALP_AAs64068U000100, AALP_AA2G167000, AALP_AA5G271400, AALP_AA5G116300, AALP_AA3G233500, AALP_AA5G085700, AALP_AA7G101600, AALP_AA1G298700, AALP_AA8G445200, AALP_AA8G145000, AALP_AA3G057600, AALP_AA2G157800, AALP_AA8G235800, AALP_AA7G045700, AALP_AA7G246200, AALP_AAs42556U001000, AALP_AA6G202100,
AALP_AA7G074000, AALP_AAs69197U000300, AALP_AA3G127800, AALP_AA1G025600, AALP_AA8G201300, AALP_AA8G022200, AALP_AA1G249700, AALP_AA6G265000, AALP_AA4G224600, AALP_AA3G365300, AALP_AA2G064800, AALP_AA7G006400, AALP_AA8G397300, AALP_AA4G026200, AALP_AA4G012700, AALP_AA4G211500, AALP_AA4G021600, AALP_AA6G120700, AALP_AA7G263800, AALP_AA7G215600, AALP_AA1G071700, AALP_AA8G023300, AALP_AA6G003900, AALP_AA3G013900, AALP_AA3G238200,
AALP_AAs41881U000500, AALP_AA3G053600, AALP_AA7G013300, AALP_AA3G221100, AALP_AA3G053500, AALP_AA5G073600, AALP_AA3G167100, AALP_AA3G104200, AALP_AA5G249600, AALP_AA7G047100, AALP_AA6G254300, AALP_AA8G014800, AALP_AA2G126700, AALP_AA4G000500, AALP_AA3G109200, AALP_AA8G416900, AALP_AA7G030700, AALP_AA3G036500, AALP_AA8G511700, AALP_AA6G136600, AALP_AA2G160400, AALP_AA4G038900, AALP_AA6G270500, AALP_AA1G191600, AALP_AA6G236200,
AALP_AA3G057200, AALP_AA7G041700, AALP_AA3G045600, AALP_AA5G133300, AALP_AAs49101U000100, AALP_AA6G060700, AALP_AA8G168700, AALP_AA5G177800, AALP_AA6G252500, AALP_AAs60089U000200, AALP_AA4G247900, AALP_AA8G041100, AALP_AA3G170800, AALP_AA1G178100, AALP_AA6G218500, AALP_AAs39140U000100, AALP_AA2G106400, AALP_AA2G031800, AALP_AAs40836U000300, AALP_AA5G181700, AALP_AA3G198300, AALP_AA3G217100, AALP_AA5G035600, AALP_AA6G289400, AALP_AA3G001400,
AALP_AA5G094200, AALP_AA1G091900, AALP_AA4G124100, AALP_AA8G149300, AALP_AAs60122U000100, AALP_AA3G167200, AALP_AA8G220000, AALP_AA6G125800, AALP_AA8G238900, AALP_AA3G370500, AALP_AA3G270400, AALP_AA1G054100, AALP_AA6G021700, AALP_AA5G177000, AALP_AA8G362200, AALP_AA1G256300, AALP_AA6G097000, AALP_AA5G284600, AALP_AA3G239300, AALP_AA1G323900, AALP_AA8G361300, AALP_AA3G373600, AALP_AA8G254600, AALP_AA3G004000, AALP_AA3G285700,
AALP_AAs62759U000100, AALP_AA7G002000, AALP_AA8G227800, AALP_AA8G060400, AALP_AA6G126500, AALP_AA4G163300, AALP_AA8G152000, AALP_AA1G284300, AALP_AA5G197000, AALP_AA3G137600, AALP_AA6G060200, AALP_AA8G080500, AALP_AA8G166900, AALP_AA8G136800, AALP_AA1G113500, AALP_AA7G261700, AALP_AA4G187700, AALP_AA2G031700, AALP_AA8G150500, AALP_AA4G130900, AALP_AAs70636U001100, AALP_AA8G150600, AALP_AA4G138800, AALP_AA3G185800, AALP_AA4G160600,
AALP_AA5G064500, AALP_AA8G041000, AALP_AA4G102300, AALP_AA5G255400, AALP_AA3G290700, AALP_AA4G058700, AALP_AA6G254900, AALP_AA5G009500, AALP_AA7G147000, AALP_AA5G261900, AALP_AA6G047500, AALP_AA3G063400, AALP_AA8G429200, AALP_AA5G064900, AALP_AA7G172800, AALP_AA3G219200, AALP_AA4G141300, AALP_AA8G134600, AALP_AA3G140900, AALP_AA2G246300, AALP_AA8G245700, AALP_AA5G123200, AALP_AA7G217100, AALP_AA4G027900, AALP_AA8G505100,
AALP_AA7G068900, AALP_AA3G302400, AALP_AA7G126100, AALP_AA8G381500, AALP_AA6G221500, AALP_AA6G175000, AALP_AA3G125800, AALP_AA6G053600, AALP_AA6G318400, AALP_AAs51529U000200, AALP_AA8G408200, AALP_AA3G053800, AALP_AA6G012900, AALP_AAs60001U000100, AALP_AA3G007700, AALP_AA6G178600, AALP_AA2G008200, AALP_AA8G071600, AALP_AA2G163500, AALP_AA2G100800, AALP_AA6G213400, AALP_AA8G350600, AALP_AA7G074100
